External stimuli response > pathogen > defense mechanisms > systemic acquired resistance (SAR)
Saccharum spontaneum, MapMan bin assignment (PLAZA 5.0)

Identifier: 26.9.3.1
Parent bin: External stimuli response > pathogen > defense mechanisms
Child terms with annotated genes: External stimuli response > pathogen > defense mechanisms > systemic acquired resistance (SAR) > regulatory protein (NPR1) (4); External stimuli response > pathogen > defense mechanisms > systemic acquired resistance (SAR) > NPR1-interactive transcription factor (TGA) (10); External stimuli response > pathogen > defense mechanisms > systemic acquired resistance (SAR) > regulatory protein (SNI1) (4); External stimuli response > pathogen > defense mechanisms > systemic acquired resistance (SAR) > regulatory protein (CBP60/SARD) (50); External stimuli response > pathogen > defense mechanisms > systemic acquired resistance (SAR) > pipecolic acid metabolism (21)

External stimuli response > pathogen > defense mechanisms > systemic acquired resistance (SAR) > regulatory protein (NPR1) (4):
Sspon.03G0023000-3C Sspon.03G0023000-1A Sspon.03G0023000-2B Sspon.03G0023000-4D

External stimuli response > pathogen > defense mechanisms > systemic acquired resistance (SAR) > NPR1-interactive transcription factor (TGA) (10):
Sspon.02G0000710-4D Sspon.03G0019900-2C Sspon.07G0005190-2C Sspon.01G0008460-1P Sspon.02G0000710-3C Sspon.01G0008460-1A Sspon.03G0019870-3C Sspon.02G0000710-1P Sspon.02G0000710-2B Sspon.03G0019900-1A

External stimuli response > pathogen > defense mechanisms > systemic acquired resistance (SAR) > regulatory protein (SNI1) (4):
Sspon.04G0016750-2B Sspon.04G0016750-4D Sspon.04G0016750-3C Sspon.04G0016820-1A

External stimuli response > pathogen > defense mechanisms > systemic acquired resistance (SAR) > regulatory protein (CBP60/SARD) (50):
Sspon.02G0054670-1C Sspon.04G0010040-2C Sspon.02G0030770-1A Sspon.04G0017070-1A Sspon.03G0019730-2B Sspon.01G0017820-1P Sspon.06G0007470-4D Sspon.02G0028440-2D Sspon.03G0019730-4D Sspon.06G0007430-1A Sspon.04G0017070-3D Sspon.02G0059860-1D Sspon.05G0010700-2P Sspon.02G0028440-1A Sspon.02G0028450-3D Sspon.06G0016970-1A Sspon.01G0062910-1D Sspon.02G0043940-1P Sspon.04G0010040-1A Sspon.06G0007470-2B Sspon.04G0011010-4D Sspon.02G0043940-3D Sspon.06G0018330-1A Sspon.04G0011010-1A Sspon.01G0048010-2D
Sspon.06G0029660-1C Sspon.05G0037500-1D Sspon.03G0019730-3C Sspon.06G0007470-1A Sspon.02G0043940-1B Sspon.02G0030770-1P Sspon.02G0028450-2C Sspon.01G0017820-1A Sspon.06G0016970-2B Sspon.04G0011010-2B Sspon.02G0028450-1A Sspon.04G0017070-2B Sspon.04G0010040-3D Sspon.02G0028440-1P Sspon.01G0017820-2D Sspon.03G0019730-1A Sspon.06G0007470-3C Sspon.02G0052100-1C Sspon.06G0007470-1P Sspon.05G0010700-2C Sspon.05G0010700-1A Sspon.04G0011010-3C Sspon.02G0043940-2C Sspon.06G0007430-2C Sspon.02G0030770-2D

External stimuli response > pathogen > defense mechanisms > systemic acquired resistance (SAR) > pipecolic acid metabolism (21):
- Sspon.02G0011220-4D
- Sspon.02G0011220-2B
- Sspon.02G0011210-2B
- Sspon.03G0015220-2B
- Sspon.01G0004530-2B
- Sspon.02G0011210-3C
- Sspon.01G0004530-4D
- Sspon.03G0038680-1C
- Sspon.01G0004530-3C
- Sspon.03G0015220-1P
- Sspon.01G0013450-1A
- Sspon.03G0038680-2D
- Sspon.03G0034350-2C
- Sspon.03G0017980-2B
- Sspon.02G0011220-3C
- Sspon.01G0004530-1A
- Sspon.03G0034350-1B
- Sspon.02G0011210-4D
- Sspon.02G0011210-1A
- Sspon.02G0011220-1A
- Sspon.01G0013450-2C
